Tricarboxylic acid cycle in Derxia gummosa DSM 723

Class: Carbohydrate metabolism. Proteins placed by automatic annotation (unreviewed entries).

Sub-pathway: isocitrate from oxaloacetate
Step 1 of 2: citrate synthase (unknown stereospecificity) (EC 2.3.3.16); citrate (Si)-synthase (EC 2.3.3.1). Genes: A0A8B6X6Y6
  oxaloacetate + acetyl-CoA + H2O = citrate + CoA + H(+) [RHEA:16845]
Step 1 of 2: citrate synthase (unknown stereospecificity) (EC 2.3.3.16); citrate (Si)-synthase (EC 2.3.3.1); 2-methylcitrate synthase (EC 2.3.3.5). Genes: prpC (A0A8B6X7W3)
  oxaloacetate + acetyl-CoA + H2O = citrate + CoA + H(+) [RHEA:16845]
  propanoyl-CoA + oxaloacetate + H2O = (2S,3S)-2-methylcitrate + CoA + H(+) [RHEA:23780]
Step 2 of 2: aconitate hydratase (EC 4.2.1.3); 2-methylisocitrate dehydratase (EC 4.2.1.99). Genes: acnB (A0A8B6X6R6), acnA (A0A8B6X7Z5)
  citrate = D-threo-isocitrate [RHEA:10336]
  (2S,3R)-3-hydroxybutane-1,2,3-tricarboxylate = 2-methyl-cis-aconitate + H2O [RHEA:17941]

Sub-pathway: succinate from succinyl-CoA (ligase route)
Step 1 of 1: succinate--CoA ligase (ADP-forming) (EC 6.2.1.5); succinate--CoA ligase (GDP-forming) (EC 6.2.1.4). Genes: sucC (A0A8B6X146), sucD (A0A8B6X1E7)
  succinate + ATP + CoA = succinyl-CoA + ADP + phosphate [RHEA:17661]
  GTP + succinate + CoA = succinyl-CoA + GDP + phosphate [RHEA:22120]

Sub-pathway: fumarate from succinate (eukaryal route)
Step 1 of 1: succinate dehydrogenase (EC 1.3.5.1). Genes: sdhA (A0A8B6X6Q4)
  a quinone + succinate = fumarate + a quinol [RHEA:40523]

Sub-pathway: (S)-malate from fumarate
Step 1 of 1: fumarate hydratase (EC 4.2.1.2). Genes: fumC (A0A8B6X6K8)
  (S)-malate = fumarate + H2O [RHEA:12460]

Not placed at a step:
Other members. Genes: sdhD (A0A8B6X756)
